# External stimuli response > light > red/far red light > phytochrome-mediated agravitropism

Organism: Beta vulgaris subsp. vulgaris
Source: MapMan bin assignment (MapMan store resource 534)

External stimuli response > light > red/far red light > phytochrome-mediated agravitropism > regulatory protein (GIL1) (1):
bv7_172860_jqds

Identifier: 26.1.1.9
Parent bin: External stimuli response > light > red/far red light
Child terms with annotated genes: External stimuli response > light > red/far red light > phytochrome-mediated agravitropism > regulatory protein (GIL1) (1)
